Organism: Vagococcus coleopterorum. Proteins placed by automatic annotation (unreviewed entries).

Sub-pathway: glutathione from L-cysteine and L-glutamate
Step 1 of 2: glutamate--cysteine ligase (EC 6.3.2.2); glutathione synthase (EC 6.3.2.3). Genes: gshAB (G7081_03310, A0A6G8APX4)
  L-cysteine + L-glutamate + ATP = gamma-L-glutamyl-L-cysteine + ADP + phosphate + H(+) [RHEA:13285]
  gamma-L-glutamyl-L-cysteine + glycine + ATP = glutathione + ADP + phosphate + H(+) [RHEA:13557]

Pathway: glutathione biosynthesis (sulfur metabolism) in Vagococcus coleopterorum.
